Nitrogen metabolism - Paenibacillus nuruki
KEGG pathway pnk00910
Organism: Paenibacillus nuruki (Prokaryotes > Bacteria > Bacilli > Paenibacillus)
Genes are placed on KEGG's reference pathway by orthology. The organism may not use every step.
Class: Metabolism > Energy metabolism

The biological process of the nitrogen cycle is a complex interplay among different microorganisms catalyzing different reactions, where nitrogen is found in various oxidation states ranging from +5 in nitrate to -3 in ammonia. The core nitrogen cycle involves four reduction pathways and two oxidation pathways. Nitrogen fixation is the process of reducing atmospheric molecular nitrogen to ammonia, a biologically useful reduced form incorporated into amino acids and other vital compounds. The ability of fixing atmospheric nitrogen by the nitrogenase enzyme complex is present in restricted prokaryotes (diazotrophs). The other reduction pathways are assimilatory nitrate reduction and dissimilatory nitrate reduction both for conversion to ammonia, and denitrification. Denitrification is a respiration in which nitrate or nitrite is reduced as a terminal electron acceptor under low oxygen or anoxic conditions, producing gaseous nitrogen compounds (N2, NO and N2O) to the atmosphere. The two oxidation pathways are nitrification and anaerobic ammonium oxidation (anammox). Nitrification is the oxidation of ammonia (NH3) with oxygen into nitrite followed by the oxidation of nitrite into nitrate. The first step is performed by ammonia-oxidizing microorganisms (e.g., Nitrosomonas and Nitrosococcus) and the second step by nitrite-oxidizing microorganisms (e.g., Nitrobacter). Anammox is a biochemical process of oxidizing ammonium (NH4+) into dinitrogen gas (N2) using nitrite as an electron acceptor. It occurs in the anammoxosome, a membrane bound compartment inside the cytoplasm, of anammox bacteria (e.g., Planctomycetes).

Assimilatory nitrate reduction, nitrate => ammonia (module M00531, complete in this genome):
1. Nitrate <=> Nitrite. Nitrite + Acceptor + H2O <=> Nitrate + Reduced acceptor (R00798, EC 1.7.99.-). Catalysed by assimilatory nitrate reductase catalytic subunit: AASFL403_14065.
2. Nitrite => Ammonia. Ammonia + 3 NAD+ + 2 H2O <=> Nitrite + 3 NADH + 3 H+ (R00787, EC 1.7.1.4). Catalysed by nitrite reductase [NAD(P)H] small subunit: AASFL403_15005, AASFL403_20830; nitrite reductase [NAD(P)H] large subunit: AASFL403_14060, AASFL403_15010, AASFL403_20835. Alternatively: Ammonia + 3 NADP+ + 2 H2O <=> Nitrite + 3 NADPH + 3 H+ (R00789, EC 1.7.1.4). Catalysed by nitrite reductase [NAD(P)H] small subunit: AASFL403_15005, AASFL403_20830; nitrite reductase [NAD(P)H] large subunit: AASFL403_14060, AASFL403_15010, AASFL403_20835.

Further reactions:
- Ammonia => L-Glutamine. ATP + L-Glutamate + Ammonia <=> ADP + Orthophosphate + L-Glutamine (R00253, EC 6.3.1.2). Catalysed by glutamine synthetase: glnA (AASFL403_06020), glnA (AASFL403_12450).
- L-Glutamate <=> Ammonia. L-Glutamate + NADP+ + H2O <=> 2-Oxoglutarate + Ammonia + NADPH + H+ (R00248, EC 1.4.1.13, 1.4.1.4). Catalysed by glutamate dehydrogenase (NADP+): gdhA (AASFL403_07665); glutamate synthase (NADPH) large chain: gltB (AASFL403_13690); glutamate synthase (NADPH) small chain: gltD (AASFL403_06270).
- L-Glutamine => L-Glutamate. 2 L-Glutamate + NADP+ <=> L-Glutamine + 2-Oxoglutarate + NADPH + H+ (R00114, EC 1.4.1.13). Catalysed by glutamate synthase (NADPH) large chain: gltB; glutamate synthase (NADPH) small chain: gltD.
- CO2 => HCO3-. HCO3- + H+ <=> CO2 + H2O (R10092, EC 4.2.1.1). Catalysed by carbonic anhydrase: AASFL403_05920.
- Hydroxylamine => Ammonia. Ammonia + NAD+ + H2O <=> Hydroxylamine + NADH + H+ (R00143, EC 1.7.99.1). Catalysed by hydroxylamine reductase: hcp (AASFL403_20670).

Other genes on the map:
- AASFL403_14055: Nitrate transporter [K02575]

Compounds on the reference map, across all species:
Oxygen; CO2; Ammonia; L-Glutamate; Formate; L-Glutamine; Nitrite; Carbamoyl phosphate; Hydroxylamine; Nitrate; HCO3-; Formamide; Nitric oxide; Nitrogen; Nitrile; Nitrous oxide; Cyanate; Carbamate; Hydrazine; Nitroalkane

Modules complete in this genome:
- Assimilatory nitrate reduction, nitrate => ammonia (M00531)

Related pathways:
- Arginine biosynthesis; Alanine, aspartate and glutamate metabolism; Cyanoamino acid metabolism; Glyoxylate and dicarboxylate metabolism; Methane metabolism; Other carbon fixation pathways
